Organism: Saccharomyces cerevisiae

Inferred computationally, by protein orthology, from the curated human pathway; names of forms and residue numbers follow that pathway's proteins.

Steps:

Step 1. ERK1/2/5 activate RSK1/2/3
Inputs: Ribosomal protein S6 kinase + 6 ATP
Outputs: 6 ADP + Phospho-Ribosomal protein S6 kinase
Compartment: nucleoplasm
Catalysed by: p-T1218, Y220 MAPK7 dimer, protein serine/threonine kinase activity (EC 2.7.11.-)
Where:
  Ribosomal protein S6 kinase = any of RPS6KA1 (YPK3), RPS6KA2 (YPK3), RPS6KA3 (YPK3)
  Phospho-Ribosomal protein S6 kinase = any of p-4S,T359,T573-RPS6KA1 (YPK3), p-4S,T356,T570-RPS6KA2 (YPK3), p-4S,T231,T365-RPS6KA3 (YPK3)
  p-4S,T359,T573-RPS6KA1 (YPK3): with O-phospho-L-serine at 221, O-phospho-L-serine at 363, O-phospho-L-serine at 380, O-phospho-L-serine at 732, O-phospho-L-threonine at 359, O-phospho-L-threonine at 573
  p-4S,T356,T570-RPS6KA2 (YPK3): with O-phospho-L-serine at 218, O-phospho-L-serine at 360, O-phospho-L-serine at 377, O-phospho-L-serine at 730, O-phospho-L-threonine at 356, O-phospho-L-threonine at 570
  p-4S,T231,T365-RPS6KA3 (YPK3): with O-phospho-L-serine at 227, O-phospho-L-serine at 369, O-phospho-L-serine at 386, O-phospho-L-serine at 715, O-phospho-L-threonine at 231, O-phospho-L-threonine at 365
  p-T1218, Y220 MAPK7 dimer = complex of 2 p-T218,Y221-MAPK7 (SLT2)
  p-T218,Y221-MAPK7 (SLT2): with O-phospho-L-threonine at 219, O4'-phospho-L-tyrosine at 221
PMID: 12832467, 16626623
Follows, from another pathway: ERK5 translocates to the nucleus

Members (sub-pathways included) (3): PKC1, SLT2, YPK3

These steps make up the pathway: Gastrin-CREB signalling pathway via PKC and MAPK
Reactome R-SCE-881907

Parent pathway: G alpha (q) signalling events
Child pathways:
- EGFR Transactivation by Gastrin

PMID: 17698287, 10413847, 7491953